One subsystem of EMBL GEMs Sedimenticola selenatireducens DSM 17993, a genome-scale metabolic model of Sedimenticola selenatireducens DSM 17993: 8 reactions and 7 genes.
The model file names no subsystems; reactions are grouped by the subsystem or pathway that their identifiers have in BiGG, VMH, KEGG or MetaCyc, so a group may be only a fragment of its pathway.

- L-Alanine + H2O + NAD+ => H+ + NADH + Ammonium + Pyruvate in the cytosol. L-alanine dehydrogenase (EC 1.4.1.1), encoded by WP_029133534.1.
- L-Aspartate 4-semialdehyde + H+ + NADPH + Putrescine => H2O + NADP+ + Carboxyspermidine in the cytosol. Carboxyspermidine dehydrogenase (EC 1.5.1.43), encoded by WP_029134694.1.
- H+ + Carboxyspermidine => CO2 + Spermidine in the cytosol. Carboxynorspermidine decarboxylase (EC 4.1.1.96), encoded by WP_029134693.1.
- LL-2,6-Diaminoheptanedioate + 2-Oxoglutarate => L-Glutamate + H+ + H2O + 2,3,4,5-Tetrahydrodipicolinate in the cytosol. LL-diaminopimelate aminotransferase (EC 2.6.1.83), encoded by WP_029133026.1.
- N2-Acetyl-L-ornithine + L-Glutamate <=> N-Acetyl-L-glutamate + Ornithine in the cytosol. Ornithine transacetylase (EC 2.3.1.35), encoded by WP_029133318.1.
- ATP + CoA + 4-Hydroxyphenylacetate => AMP + Diphosphate + 4 Hydroxyphenylacetyl CoA C29H42N7O18P3S in the cytosol. Phenylacetate-CoA ligase (hydroxyphenylacetate) (EC 6.2.1.-), encoded by WP_029133072.1.
- ATP + CoA + Indole 3 acetate => AMP + Diphosphate + S-2-(indol-3-yl)acetyl-CoA in the cytosol. Phenylacetate-CoA ligase (indoleacetate), encoded by WP_029133072.1.
- L-Homoserine + O-Phospho-L-serine => O-Phospho-L-homoserine + L-Serine in the cytosol. Phosphoserine:homoserine phosphotransferase, encoded by WP_029134564.1.

Genes: WP_029133534.1, WP_029134693.1, WP_029134694.1, WP_029133026.1, WP_029133318.1, WP_029133072.1, WP_029134564.1

Subsystem: Amino Acid Metabolism